Organism: Phascolarctobacterium succinatutens YIT 12067. Proteins placed by automatic annotation (unreviewed entries).

Sub-pathway: L-leucine from 3-methyl-2-oxobutanoate
Step 1 of 4: 2-isopropylmalate synthase (EC 2.3.3.13). Genes: leuA (HMPREF9443_00391, E8LC25)
  3-methyl-2-oxobutanoate + acetyl-CoA + H2O = (2S)-2-isopropylmalate + CoA + H(+) [RHEA:21524]
Step 2 of 4: 3-isopropylmalate dehydratase (EC 4.2.1.33). Genes: leuC (HMPREF9443_00967, E8LDP0), leuD (HMPREF9443_00968, E8LDP1)
  (2R,3S)-3-isopropylmalate = (2S)-2-isopropylmalate [RHEA:32287]
Step 3 of 4: 3-isopropylmalate dehydrogenase (EC 1.1.1.85). Genes: leuB (HMPREF9443_00969, E8LDP2)
  (2R,3S)-3-isopropylmalate + NAD(+) = 4-methyl-2-oxopentanoate + CO2 + NADH [RHEA:32271]

Pathway: L-leucine biosynthesis (amino-acid biosynthesis) in Phascolarctobacterium succinatutens YIT 12067.
